7,8-dihydroneopterin triphosphate biosynthesis in Deinococcus irradiatisoli

Class: Cofactor biosynthesis. Proteins placed by automatic annotation (unreviewed entries).

Sub-pathway: 7,8-dihydroneopterin triphosphate from GTP
Step 1 of 1: GTP cyclohydrolase I (EC 3.5.4.16). Genes: folE (DKM44_02755, A0A2Z3JFZ2)
  GTP + H2O = 7,8-dihydroneopterin 3'-triphosphate + formate + H(+) [RHEA:17473]
